# Cell cycle organisation > mitosis and meiosis > meiotic recombination > meiotic crossover > class II interference-insensitive crossover pathway > Holliday junction resolvase (SEND1)

Organism: Allium sativum
Source: MapMan bin assignment (PLAZA 5.0)

Genes assigned to this bin (1):
- Asa5G04399

Identifier: 13.3.5.5.2.4
Parent bin: Cell cycle organisation > mitosis and meiosis > meiotic recombination > meiotic crossover > class II interference-insensitive crossover pathway
